AGORA2 Bacteroides timonensis AP1: Reactions with no subsystem
Organism: Bacteroides timonensis AP1
14 reactions and 5 genes.

reaction | equation | compartment | EC | gene rule | PMID
ATP synthase (four protons for one ATP), periplasmatic | ADP [cytosol] + 4 H+ [periplasm] + phosphate [cytosol] → ATP [cytosol] + H2O [cytosol] + 3 H+ [cytosol] | several | - | - | -
cytochrome oxidase bd (ubiquinol-8: 2 protons), periplasmatic | 2 H+ [cytosol] + 0.5 O2 [cytosol] + Ubiquinol-8 [cytosol] → H2O [cytosol] + 2 H+ [periplasm] + Ubiquinone-8 [cytosol] | several | - | - | -
Fe2 NAD oxidoreductase | 2 Fe2+ + H+ + NAD+ ⇌ 2 Fe3+ + NADH | cytosol | - | g.207957.CDS.3042 | -
biomass295 | 0.0030965 10-Formyltetrahydrofolate + 0.0030965 2-Demethylmenaquinone 8 + 0.0030965 5-Methyltetrahydrofolate + 0.0030965 acyl carrier protein + 0.025011 Peptidoglycan polymer (n subunits) + 0.0030965 Adenosylcobalamin + 0.42793 L-alanine + 0.0030965 S-Adenosyl-L-methionine + 0.2467 L-arginine + 0.20083 L-asparagine + 0.20083 L-aspartate + 40.1102 ATP + 0.0030965 calcium(2+) + 0.0030965 Chloride + 0.010648 cardiolipin (tetraoctadecanoyl, n-C18:0) + 0.010648 cardiolipin (14-methyl-hexadecanoyl, anteiso-C17) + 0.010648 cardiolipin (15-methyl-hexadecanoyl, iso-C17) + 0.0030965 CoA + 0.0030965 Co2+ + 0.025011 core oligosaccharide lipid A + 0.084104 CTP + 0.0030965 Cu2+ + 0.076146 L-cysteine + 0.018153 dATP + 0.01389 dCTP + 0.01389 dGTP + DNA replication + 0.02504 dTDP-L-rhamnose + 0.018153 dTTP + 0.0030965 FAD + 0.0030965 Fe2+ + 0.0030965 Fe3+ + 0.21909 L-glutamine + 0.21909 L-glutamate + 0.50987 Glycine + 0.0030965 Reduced glutathione + 0.13541 GTP + 35.5403 H2O + 0.079264 L-histidine + 0.2418 L-isoleucine + 0.0030965 potassium + 0.02504 KDO(2)-lipid IV(A) with laurate + 0.37539 L-leucine + 0.28544 L-lysine + 0.1278 L-methionine + 0.0030965 magnesium + 0.0030965 Mn2+ + 0.0030965 Menaquinone 8 + 0.0030965 NAD+ + 0.0030965 NADP+ + 0.010648 phosphatidylethanolamine (dioctadecanoyl, n-C18:0) + 0.010648 Phosphatidylethanolamine (14-methyl-hexadecanoyl, anteiso-C17) + 0.010648 Phosphatidylethanolamine (15-methyl-hexadecanoyl, iso-C17) + 0.010648 Phosphatidylglycerol (dioctadecanoyl, n-C18:0) + 0.010648 Phosphatidylglycerol (14-methyl-hexadecanoyl, anteiso-C17) + 0.010648 Phosphatidylglycerol (15-methyl-hexadecanoyl, iso-C17) + 0.15452 L-phenylalanine + 0.0030965 Protoheme + 0.18435 L-proline + Protein biosynthesis + 0.0030965 Putrescine + 0.0030965 Pyridoxal 5-phosphate + 0.0030965 Ubiquinone-8 + 0.0030965 Riboflavin + RNA transcription + 0.17946 L-serine + 0.0030965 Siroheme + 0.0030965 sulfate + 0.0030965 Spermidine + 0.0030965 5,6,7,8-Tetrahydrofolate + 0.0030965 Thiamine diphosphate + 0.21107 L-threonine + 0.047202 L-tryptophan + 0.12068 L-tyrosine + 0.025011 Undecaprenyl diphosphate + 0.090832 UTP + 0.35223 L-valine + 0.0030965 Zinc → 0.025011 Peptidoglycan polymer (n-1 subunits) + 40 ADP + 0.0030965 apoprotein + Produced biomass + 0.0030965 Cobinamide + 0.0030965 5,6-Dimethylbenzimidazole + 40 H+ + 39.9969 phosphate + 0.48461 Diphosphate | cytosol | - | - | -
flavin reductase (NAD) | H+ + NADH + Riboflavin → NAD+ + Reduced riboflavin | cytosol | 1.5.1.36, 1.5.1.41 | g.207957.CDS.5023 | -
hydrogen:ferredoxin oxidoreductase | Reduced ferredoxin → Oxidized ferredoxin + Hydrogen | cytosol | 1.12.7.2 | - | -
hydrogenase (ubiquinone-8: 2 protons), periplasmatic | Hydrogen [cytosol] + 2 H+ [cytosol] + Ubiquinone-8 [cytosol] → 2 H+ [periplasm] + Ubiquinol-8 [cytosol] | several | - | - | -
NADH dehydrogenase (ubiquinone-8 ) | H+ + NADH + Ubiquinone-8 → NAD+ + Ubiquinol-8 | cytosol | 1.6.5.3 | g.207957.CDS.4276 or g.207957.CDS.5215 | -
NADH dehydrogenase (ubiquinone-8 & 3.5 protons), periplasmatic | 4.5 H+ [cytosol] + NADH [cytosol] + Ubiquinone-8 [cytosol] → 3.5 H+ [periplasm] + NAD+ [cytosol] + Ubiquinol-8 [cytosol] | several | - | - | -
NADH dehydrogenase (demethylmenaquinone-8 & 0 protons) | 2-Demethylmenaquinone 8 + H+ + NADH → 2-Demethylmenaquinol 8 + NAD+ | cytosol | 1.6.5.3 | g.207957.CDS.5215 or g.207957.CDS.4276 | -
Nitrate reductase (Ubiquinol-8), periplasmatic | 2 H+ [cytosol] + Nitrate [cytosol] + Ubiquinol-8 [cytosol] → H2O [cytosol] + 2 H+ [periplasm] + Nitrite [cytosol] + Ubiquinone-8 [cytosol] | several | - | - | -
Cytochrome c nitrite reductase | 6 Ferricytochrome c + 2 H2O + Ammonium ⇌ 6 Ferrocytochrome C + 8 H+ + Nitrite | cytosol | 1.7.2.2 | g.207957.CDS.5438 | -
cytochrome oxidase bd (menaquinol-8: 2 protons), periplasmatic | 2 H+ [cytosol] + Menaquinol 8 [cytosol] + 0.5 O2 [cytosol] → H2O [cytosol] + 2 H+ [periplasm] + Menaquinone 8 [cytosol] | several | - | - | -
NADH dehydrogenase (menaquinone-8 & 0 protons) | H+ + Menaquinone 8 + NADH → Menaquinol 8 + NAD+ | cytosol | 1.6.5.3 | g.207957.CDS.4276 or g.207957.CDS.5215 | -